Myo-inositol biosynthesis in Capsella rubella

Class: Polyol metabolism. Proteins placed by automatic annotation (unreviewed entries).

Sub-pathway: myo-inositol from D-glucose 6-phosphate
Step 1 of 2: inositol-3-phosphate synthase (EC 5.5.1.4). Genes: CARUB_v10000750mg (R0GU85), CARUB_v10004613mg (R0GVY1), CARUB_v10023027mg (R0HBX3)
  D-glucose 6-phosphate = 1D-myo-inositol 3-phosphate [RHEA:10716]
Step 2 of 2: inositol-phosphate phosphatase (EC 3.1.3.25). Genes: CARUB_v10014394mg (R0HNC3), CARUB_v10009767mg (R0I7G1)
  a myo-inositol phosphate + H2O = myo-inositol + phosphate [RHEA:24056]
